One subsystem of EMBL GEMs Flavobacterium terrigena DSM 17934, a genome-scale metabolic model of Flavobacterium terrigena DSM 17934: 7 reactions and 5 genes.
The model file names no subsystems; reactions are grouped by the subsystem or pathway that their identifiers have in BiGG, VMH, KEGG or MetaCyc, so a group may be only a fragment of its pathway.

- N-Acetyl-D-mannosamine + H2O + Phosphoenolpyruvate -> N-Acetylneuraminate + Phosphate in the cytosol. N-Acetylneuraminate pyruvate-lyase (EC 2.5.1.56), encoded by WP_091308512.1.
- 2 Undecaprenyl-diphospho-N-acetylmuramoyl-(N-acetylglucosamine)-L-ala-D-glu-meso-2,6-diaminopimeloyl-D-ala-D-ala [cytosol] -> 2 H+ [cytosol] + 2 Undecaprenyl diphosphate [cytosol] + Two linked disacharide pentapeptide murein units (uncrosslinked, middle of chain) [periplasm]. Murein polymerizing transglycosylase, encoded by WP_091311370.1 or WP_091314583.1 or WP_091314997.1.
- Two linked disacharide pentapeptide murein units (uncrosslinked, middle of chain) -> D-Alanyl-D-alanine + Two disacharide linked murein units, pentapeptide corsslinked tripeptide (A2pm->A2pm) (middle of chain) in the periplasm. Murein crosslinking transpeptidase 1B:(A2pm->A2pm) (periplasm), encoded by WP_091310212.1.
- H2O + Two disacharide linked murein units, pentapeptide corsslinked tripeptide (A2pm->A2pm) (middle of chain) -> D-Alanyl-D-alanine + Two disacharide linked murein units, tripeptide crosslinked tripeptide (A2pm->A2pm) (middle of chain) in the periplasm. Murein L,D-carboxypeptidase (murein5px3p) (periplasm) (EC 3.4.17.13), no gene assigned.
- Undecaprenyl-diphospho-N-acetylmuramoyl-(N-acetylglucosamine)-L-ala-D-glu-meso-2,6-diaminopimeloyl-D-ala-D-ala [cytosol] + Two linked disacharide pentapeptide murein units (uncrosslinked, middle of chain) [periplasm] -> H+ [cytosol] + Undecaprenyl diphosphate [cytosol] + Three linked disacharide pentapeptide murein units (uncrosslinked, middle of chain) [periplasm]. Murein polymerizing transglycosylase 2 (three linked units), no gene assigned.
- Three linked disacharide pentapeptide murein units (uncrosslinked, middle of chain) -> 2 D-Alanine + Three disacharide linked murein units (pentapeptide crosslinked tetrapeptide (A2pm->D-ala) tetrapeptide corsslinked tetrapeptide (A2pm->D-ala)) (middle of chain) in the periplasm. Murein crosslinking transpeptidase 1A:(A2pm->D-ala) (periplasm), encoded by WP_091310212.1.
- H2O + Three disacharide linked murein units (pentapeptide crosslinked tetrapeptide (A2pm->D-ala) tetrapeptide corsslinked tetrapeptide (A2pm->D-ala)) (middle of chain) -> D-Alanine + Three disacharide linked murein units (tetrapeptide crosslinked tetrapeptide (A2pm->D-ala) & tetrapeptide corsslinked tetrapeptide (A2pm->D-ala)) (middle of chain) in the periplasm. Murein D,D-carboxypeptidase (murein5px4px4p) (periplasm) (EC 3.4.16.4), no gene assigned.

Genes: WP_091308512.1, WP_091310212.1, WP_091311370.1, WP_091314583.1, WP_091314997.1

Subsystem: Murein Biosynthesis